L-asparagine biosynthesis in Mogibacterium timidum

Class: Amino-acid biosynthesis. Proteins placed by automatic annotation (unreviewed entries).

Sub-pathway: L-asparagine from L-aspartate (ammonia route)
Step 1 of 1: aspartate--ammonia ligase (EC 6.3.1.1). Genes: asnA (HW270_07530, A0A7Y9B1V1)
  L-aspartate + NH4(+) + ATP = L-asparagine + AMP + diphosphate + H(+) [RHEA:11372]
